Organism: Solanum lycopersicum
Source: MapMan bin assignment (PLAZA 5.0)

Genes assigned to this bin (1):
- ureF (ureF protein)

MapMan bin: Amino acid metabolism > degradation > arginine > urease accessory protein activities > urease accessory protein (ureF)
Identifier: 4.2.1.3.2
Parent bin: Amino acid metabolism > degradation > arginine > urease accessory protein activities
